Fatty acid biosynthesis in Sulfuricurvum kujiense DSM 16994

Class: Lipid metabolism. Proteins placed by automatic annotation (unreviewed entries).

Member: enoyl-[acyl-carrier-protein] reductase (NADH) (EC 1.3.1.9). Genes: Sulku_0290 (E4TYI0)
  a 2,3-saturated acyl-[ACP] + NAD(+) = a (2E)-enoyl-[ACP] + NADH + H(+) [RHEA:10240]
Member: beta-ketoacyl-[acyl-carrier-protein] synthase III (EC 2.3.1.180). Genes: fabH (Sulku_2163, E4U3C6)
  malonyl-[ACP] + acetyl-CoA + H(+) = 3-oxobutanoyl-[ACP] + CO2 + CoA [RHEA:12080]
Member: 3-oxoacyl-[acyl-carrier-protein] reductase (EC 1.1.1.100). Genes: Sulku_0363 (E4TZ31)
  a (3R)-hydroxyacyl-[ACP] + NADP(+) = a 3-oxoacyl-[ACP] + NADPH + H(+) [RHEA:17397]
Member: beta-ketoacyl-[acyl-carrier-protein] synthase I (EC 2.3.1.41); beta-ketoacyl-[acyl-carrier-protein] synthase II (EC 2.3.1.179). Genes: Sulku_0365 (E4TZ33)
  a fatty acyl-[ACP] + malonyl-[ACP] + H(+) = a 3-oxoacyl-[ACP] + holo-[ACP] + CO2 [RHEA:22836]
  (9Z)-hexadecenoyl-[ACP] + malonyl-[ACP] + H(+) = 3-oxo-(11Z)-octadecenoyl-[ACP] + holo-[ACP] + CO2 [RHEA:55040]
Other members. Genes: Sulku_2372 (E4TXU6), acpP (Sulku_0364, E4TZ32)
